Lipoic acid metabolism - Pieris brassicae (large cabbage white)
KEGG pathway pbx00785
Organism: Pieris brassicae (large cabbage white) (Eukaryotes > Animals > Insects > Lepidoptera)
Projected from a reference pathway through KEGG orthologs, so not all of it need apply to this organism.
Class: Metabolism > Metabolism of cofactors and vitamins

Pyruvate oxidation, pyruvate => acetyl-CoA (module M00307, complete in this genome):
Step 1: Pyruvate + Thiamin diphosphate => 2-(alpha-Hydroxyethyl)thiamine diphosphate. Pyruvate + Thiamin diphosphate <=> 2-(alpha-Hydroxyethyl)thiamine diphosphate + CO2 (R00014, EC 1.2.4.1). Catalysed by pyruvate dehydrogenase E1 component subunit alpha: L(b002) (123711223); pyruvate dehydrogenase E1 component subunit beta: Pdhb (123712370).
Step 2: 2-(alpha-Hydroxyethyl)thiamine diphosphate + Enzyme N6-(lipoyl)lysine <=> [Dihydrolipoyllysine-residue acetyltransferase] S-acetyldihydrolipoyllysine + Thiamin diphosphate (R03270, EC 1.2.4.1). Catalysed by pyruvate dehydrogenase E1 component subunit alpha: L(b002); pyruvate dehydrogenase E1 component subunit beta: Pdhb.
Step 3: [Dihydrolipoyllysine-residue acetyltransferase] S-acetyldihydrolipoyllysine => Acetyl-CoA + Enzyme N6-(dihydrolipoyl)lysine. Acetyl-CoA + Enzyme N6-(dihydrolipoyl)lysine <=> CoA + [Dihydrolipoyllysine-residue acetyltransferase] S-acetyldihydrolipoyllysine (R02569, EC 2.3.1.12). Catalysed by pyruvate dehydrogenase E2 component (dihydrolipoyllysine-residue acetyltransferase): muc (123708517).
- Alternative to steps 1-3: Pyruvate => Acetyl-CoA. Pyruvate + CoA + NAD+ <=> Acetyl-CoA + CO2 + NADH + H+ (R00209, EC 1.2.1.104). Catalysed by pyruvate dehydrogenase E1 component subunit alpha: L(b002); pyruvate dehydrogenase E1 component subunit beta: Pdhb; dihydrolipoyl dehydrogenase: DLDH (123709009); pyruvate dehydrogenase E2 component (dihydrolipoyllysine-residue acetyltransferase): muc.
Step 4: Enzyme N6-(dihydrolipoyl)lysine <=> Enzyme N6-(lipoyl)lysine. Enzyme N6-(dihydrolipoyl)lysine + NAD+ <=> Enzyme N6-(lipoyl)lysine + NADH + H+ (R07618, EC 1.8.1.4). Catalysed by dihydrolipoyl dehydrogenase: DLDH.

Glycine cleavage system (module M00621, complete in this genome):
Step 1: Glycine + Lipoylprotein <=> [Protein]-S8-aminomethyldihydrolipoyllysine + CO2 (R03425, EC 1.4.4.2). Catalysed by glycine cleavage system P protein (glycine dehydrogenase): 123707356.
Step 2: [Protein]-S8-aminomethyldihydrolipoyllysine + Tetrahydrofolate <=> Dihydrolipoylprotein + 5,10-Methylenetetrahydrofolate + Ammonia (R04125, EC 2.1.2.10). Catalysed by glycine cleavage system T protein (aminomethyltransferase): 123710135.
Step 3: Dihydrolipoylprotein <=> Lipoylprotein. Dihydrolipoylprotein + NAD+ <=> Lipoylprotein + NADH + H+ (R03815, EC 1.8.1.4). Catalysed by dihydrolipoyl dehydrogenase: DLDH.
Step 4: From the substrate of step 2: Glycine + Tetrahydrofolate => Ammonia + 5,10-Methylenetetrahydrofolate. Glycine + Tetrahydrofolate + NAD+ <=> 5,10-Methylenetetrahydrofolate + Ammonia + CO2 + NADH + H+ (R01221, EC 1.4.1.27). Catalysed by glycine cleavage system P protein (glycine dehydrogenase): 123707356; dihydrolipoyl dehydrogenase: DLDH; glycine cleavage system T protein (aminomethyltransferase): 123710135; glycine cleavage system H protein: ppl (123710491), 123718964.

Lipoic acid biosynthesis, animals and bacteria, octanoyl-ACP => dihydrolipoyl-H => dihydrolipoyl-E2 (module M00883, complete in this genome):
Step 1: Octanoyl-[acp] => [Glycine cleavage system H]-N6-octanoyl-L-lysine. Octanoyl-[acp] + Glycine cleavage system H <=> [Glycine cleavage system H]-N6-octanoyl-L-lysine + Acyl-carrier protein (R12428, EC 2.3.1.181). Catalysed by lipoyl(octanoyl) transferase 2: Lipt2 (123707536).
Step 2: [Glycine cleavage system H]-N6-octanoyl-L-lysine => Dihydrolipoylprotein. [Glycine cleavage system H]-N6-octanoyl-L-lysine + [Fe-S] cluster scaffold protein carrying a [4Fe-4S]2+ cluster + 2 S-Adenosyl-L-methionine + 2 Reduced [2Fe-2S] ferredoxin + 8 H+ <=> Dihydrolipoylprotein + [Fe-S] cluster scaffold protein + 2 Hydrogen sulfide + 4 Fe2+ + 2 L-Methionine + 2 5'-Deoxyadenosine + 2 Oxidized [2Fe-2S] ferredoxin (R12424, EC 2.8.1.8). Catalysed by lipoyl synthase: Las (123712504).
Step 3: Dihydrolipoylprotein => Enzyme N6-(dihydrolipoyl)lysine. Dihydrolipoylprotein + Lipoyl-carrier protein E2 <=> Glycine cleavage system H + Enzyme N6-(dihydrolipoyl)lysine (R12432, EC 2.3.1.204). Catalysed by lipoyltransferase 1: Lipt1 (123716153).

Lipoic acid biosynthesis, plants and bacteria, octanoyl-ACP => dihydrolipoyl-E2/H (module M00881, partly present):
Step 1: Octanoyl-[acp] => [Lipoyl-carrier protein E2]-N6-octanoyl-L-lysine. Octanoyl-[acp] + Lipoyl-carrier protein E2 <=> [Lipoyl-carrier protein E2]-N6-octanoyl-L-lysine + Acyl-carrier protein (R12427, EC 2.3.1.181). Catalysed by lipoyltransferase 1: Lipt1.
Step 2: [Lipoyl-carrier protein E2]-N6-octanoyl-L-lysine => Enzyme N6-(dihydrolipoyl)lysine. [Lipoyl-carrier protein E2]-N6-octanoyl-L-lysine + [Fe-S] cluster scaffold protein carrying a [4Fe-4S]2+ cluster + 2 S-Adenosyl-L-methionine + 2 Reduced [2Fe-2S] ferredoxin + 8 H+ <=> Enzyme N6-(dihydrolipoyl)lysine + [Fe-S] cluster scaffold protein + 2 Hydrogen sulfide + 4 Fe2+ + 2 L-Methionine + 2 5'-Deoxyadenosine + 2 Oxidized [2Fe-2S] ferredoxin (R12423, EC 2.8.1.8). Catalysed by lipoyl synthase: Las.
Step 3: From the substrate of step 1: Octanoyl-[acp] => [Glycine cleavage system H]-N6-octanoyl-L-lysine. Reaction R12428 (Lipt2), as in step 1 of module M00883.
Step 4: [Glycine cleavage system H]-N6-octanoyl-L-lysine => Dihydrolipoylprotein. Reaction R12424 (Las), as in step 2 of module M00883.

Further reactions:
- Links Enzyme N6-(dihydrolipoyl)lysine + 2-Methylpropanoyl-CoA and [Dihydrolipoyllysine-residue (2-methylpropanoyl)transferase] S-(2-methylpropanoyl)dihydrolipoyllysine. 2-Methylpropanoyl-CoA + Enzyme N6-(dihydrolipoyl)lysine <=> CoA + [Dihydrolipoyllysine-residue (2-methylpropanoyl)transferase] S-(2-methylpropanoyl)dihydrolipoyllysine (R02662, EC 2.3.1.168). Catalysed by 2-oxoisovalerate dehydrogenase E2 component (dihydrolipoyl transacylase): Dbct (123707249).
- Links Enzyme N6-(dihydrolipoyl)lysine + (S)-2-Methylbutanoyl-CoA and [Dihydrolipoyllysine-residue (2-methylpropanoyl)transferase] S-(2-methylbutanoyl)dihydrolipoyllysine. (S)-2-Methylbutanoyl-CoA + Enzyme N6-(dihydrolipoyl)lysine <=> CoA + [Dihydrolipoyllysine-residue (2-methylpropanoyl)transferase] S-(2-methylbutanoyl)dihydrolipoyllysine (R03174, EC 2.3.1.168). Catalysed by 2-oxoisovalerate dehydrogenase E2 component (dihydrolipoyl transacylase): Dbct.
- Links Enzyme N6-(dihydrolipoyl)lysine + 3-Methylbutanoyl-CoA and [Dihydrolipoyllysine-residue (2-methylpropanoyl)transferase] S-(3-methylbutanoyl)dihydrolipoyllysine. 3-Methylbutanoyl-CoA + Enzyme N6-(dihydrolipoyl)lysine <=> CoA + [Dihydrolipoyllysine-residue (2-methylpropanoyl)transferase] S-(3-methylbutanoyl)dihydrolipoyllysine (R04097, EC 2.3.1.168). Catalysed by 2-oxoisovalerate dehydrogenase E2 component (dihydrolipoyl transacylase): Dbct.
- 2-Oxoglutarate + Thiamin diphosphate => 3-Carboxy-1-hydroxypropyl-ThPP. 2-Oxoglutarate + Thiamin diphosphate <=> 3-Carboxy-1-hydroxypropyl-ThPP + CO2 (R00621, EC 1.2.4.2). Catalysed by 2-oxoglutarate dehydrogenase E1 component: Nc73EF (123707522), 123708834.
- 3-Carboxy-1-hydroxypropyl-ThPP + Enzyme N6-(lipoyl)lysine <=> [Dihydrolipoyllysine-residue succinyltransferase] S-succinyldihydrolipoyllysine + Thiamin diphosphate (R03316, EC 1.2.4.2). Catalysed by 2-oxoglutarate dehydrogenase E1 component: Nc73EF, 123708834.
- Links Thiamin diphosphate + 3-Methyl-2-oxobutanoic acid and 2-Methyl-1-hydroxypropyl-ThPP. 3-Methyl-2-oxobutanoic acid + Thiamin diphosphate <=> 2-Methyl-1-hydroxypropyl-ThPP + CO2 (R07599, EC 1.2.4.4). Catalysed by 2-oxoisovalerate dehydrogenase E1 component subunit alpha: BckdhA (123720515); 2-oxoisovalerate dehydrogenase E1 component subunit beta: BckdhB (123711269).
- Links 2-Methyl-1-hydroxypropyl-ThPP + Enzyme N6-(lipoyl)lysine and Thiamin diphosphate + [Dihydrolipoyllysine-residue (2-methylpropanoyl)transferase] S-(2-methylpropanoyl)dihydrolipoyllysine. 2-Methyl-1-hydroxypropyl-ThPP + Enzyme N6-(lipoyl)lysine <=> [Dihydrolipoyllysine-residue (2-methylpropanoyl)transferase] S-(2-methylpropanoyl)dihydrolipoyllysine + Thiamin diphosphate (R07600, EC 1.2.4.4). Catalysed by 2-oxoisovalerate dehydrogenase E1 component subunit alpha: BckdhA; 2-oxoisovalerate dehydrogenase E1 component subunit beta: BckdhB.
- Links Thiamin diphosphate + 4-Methyl-2-oxopentanoate and 3-Methyl-1-hydroxybutyl-ThPP. 4-Methyl-2-oxopentanoate + Thiamin diphosphate <=> 3-Methyl-1-hydroxybutyl-ThPP + CO2 (R07601, EC 1.2.4.4). Catalysed by 2-oxoisovalerate dehydrogenase E1 component subunit alpha: BckdhA; 2-oxoisovalerate dehydrogenase E1 component subunit beta: BckdhB.
- Links 3-Methyl-1-hydroxybutyl-ThPP + Enzyme N6-(lipoyl)lysine and Thiamin diphosphate + [Dihydrolipoyllysine-residue (2-methylpropanoyl)transferase] S-(3-methylbutanoyl)dihydrolipoyllysine. 3-Methyl-1-hydroxybutyl-ThPP + Enzyme N6-(lipoyl)lysine <=> [Dihydrolipoyllysine-residue (2-methylpropanoyl)transferase] S-(3-methylbutanoyl)dihydrolipoyllysine + Thiamin diphosphate (R07602, EC 1.2.4.4). Catalysed by 2-oxoisovalerate dehydrogenase E1 component subunit alpha: BckdhA; 2-oxoisovalerate dehydrogenase E1 component subunit beta: BckdhB.
- Links Thiamin diphosphate + (S)-3-Methyl-2-oxopentanoic acid and 2-Methyl-1-hydroxybutyl-ThPP. (S)-3-Methyl-2-oxopentanoic acid + Thiamin diphosphate <=> 2-Methyl-1-hydroxybutyl-ThPP + CO2 (R07603, EC 1.2.4.4). Catalysed by 2-oxoisovalerate dehydrogenase E1 component subunit alpha: BckdhA; 2-oxoisovalerate dehydrogenase E1 component subunit beta: BckdhB.
- Links 2-Methyl-1-hydroxybutyl-ThPP + Enzyme N6-(lipoyl)lysine and Thiamin diphosphate + [Dihydrolipoyllysine-residue (2-methylpropanoyl)transferase] S-(2-methylbutanoyl)dihydrolipoyllysine. 2-Methyl-1-hydroxybutyl-ThPP + Enzyme N6-(lipoyl)lysine <=> [Dihydrolipoyllysine-residue (2-methylpropanoyl)transferase] S-(2-methylbutanoyl)dihydrolipoyllysine + Thiamin diphosphate (R07604, EC 1.2.4.4). Catalysed by 2-oxoisovalerate dehydrogenase E1 component subunit alpha: BckdhA; 2-oxoisovalerate dehydrogenase E1 component subunit beta: BckdhB.
- Thiamin diphosphate + 2-Oxoadipate => 4-Carboxy-1-hydroxybutyryl-ThPP. 2-Oxoadipate + Thiamin diphosphate <=> 4-Carboxy-1-hydroxybutyryl-ThPP + CO2 (R13166, EC 1.2.4.-). Catalysed by 2-oxoadipate dehydrogenase E1 component: 123711675.
- 4-Carboxy-1-hydroxybutyryl-ThPP + Enzyme N6-(lipoyl)lysine <=> [Dihydrolipoyllysine-residue succinyltransferase] S-glutaryldihydrolipoyllysine + Thiamin diphosphate (R13167, EC 1.2.4.-). Catalysed by 2-oxoadipate dehydrogenase E1 component: 123711675.
- [Dihydrolipoyllysine-residue succinyltransferase] S-glutaryldihydrolipoyllysine => Enzyme N6-(dihydrolipoyl)lysine + Glutaryl-CoA. Glutaryl-CoA + Enzyme N6-(dihydrolipoyl)lysine <=> CoA + [Dihydrolipoyllysine-residue succinyltransferase] S-glutaryldihydrolipoyllysine (R02571, EC 2.3.1.61). Catalysed by 2-oxoglutarate dehydrogenase E2 component (dihydrolipoamide succinyltransferase): 123716205, 123718061.
- [Dihydrolipoyllysine-residue succinyltransferase] S-succinyldihydrolipoyllysine => Succinyl-CoA + Enzyme N6-(dihydrolipoyl)lysine. Succinyl-CoA + Enzyme N6-(dihydrolipoyl)lysine <=> CoA + [Dihydrolipoyllysine-residue succinyltransferase] S-succinyldihydrolipoyllysine (R02570, EC 2.3.1.61). Catalysed by 2-oxoglutarate dehydrogenase E2 component (dihydrolipoamide succinyltransferase): 123716205, 123718061.
- Lipoyl-AMP => Enzyme N6-(lipoyl)lysine. Lipoyl-AMP + Lipoyl-carrier protein E2 <=> Enzyme N6-(lipoyl)lysine + AMP (R12450). Catalysed by lipoyltransferase 1: Lipt1.

Modules complete in this genome:
- Glycine cleavage system (M00621)
- Pyruvate oxidation, pyruvate => acetyl-CoA (M00307)
- Lipoic acid biosynthesis, eukaryotes, octanoyl-ACP => dihydrolipoyl-H (M00882)
- Lipoic acid biosynthesis, animals and bacteria, octanoyl-ACP => dihydrolipoyl-H => dihydrolipoyl-E2 (M00883)
